Organism: Edaphobacter aggregans. Proteins placed by automatic annotation (unreviewed entries).

Sub-pathway: 5-phospho-alpha-D-ribose 1-diphosphate from D-ribose 5-phosphate (route I)
Step 1 of 1: ribose-phosphate diphosphokinase (EC 2.7.6.1). Genes: prs (EDE15_2716, A0A428MK09)
  D-ribose 5-phosphate + ATP = 5-phospho-alpha-D-ribose 1-diphosphate + AMP + H(+) [RHEA:15609]

Pathway: 5-phospho-alpha-D-ribose 1-diphosphate biosynthesis (metabolic intermediate biosynthesis) in Edaphobacter aggregans.
